Selenocysteinyl-tRNA(Sec) biosynthesis in Anoxybacter fermentans

Class: Aminoacyl-tRNA biosynthesis. Proteins placed by automatic annotation (unreviewed entries).

Sub-pathway: L-seryl-tRNA(Sec) from L-serine and tRNA(Sec)
Step 1 of 1: serine--tRNA ligase (EC 6.1.1.11). Genes: serS (BBF96_13635, A0A3Q9HSK5)
  tRNA(Ser) + L-serine + ATP = L-seryl-tRNA(Ser) + AMP + diphosphate + H(+) [RHEA:12292]
  tRNA(Sec) + L-serine + ATP = L-seryl-tRNA(Sec) + AMP + diphosphate + H(+) [RHEA:42580]

Sub-pathway: selenocysteinyl-tRNA(Sec) from L-seryl-tRNA(Sec) (bacterial route)
Step 1 of 1: L-seryl-tRNA(Sec) selenium transferase (EC 2.9.1.1). Genes: selA (BBF96_07340, A0A3Q9HQP8)
  L-seryl-tRNA(Sec) + selenophosphate + H(+) = L-selenocysteinyl-tRNA(Sec) + phosphate [RHEA:22728]
